Organism: Thalassiosira oceanica. Proteins placed by automatic annotation (unreviewed entries).

Sub-pathway: acetoacetate and fumarate from L-phenylalanine
Step 6 of 6: fumarylacetoacetase (EC 3.7.1.2). Genes: THAOC_17055 (K0SVS4)
  4-fumarylacetoacetate + H2O = acetoacetate + fumarate + H(+) [RHEA:10244]

Not placed at a step:
Other members. Genes: THAOC_02769 (K0TQ64)

Pathway: L-phenylalanine degradation (amino-acid degradation) in Thalassiosira oceanica.
